# Nucleotide excision repair - Candidatus Cytomitobacter primus
KEGG pathway cpri03420
Organism: Candidatus Cytomitobacter primus (Prokaryotes > Bacteria > Alphaproteobacteria > Cytomitobacter)
The steps and any description are KEGG's general ones. This genome's genes are matched to them by orthology.
Class: Genetic Information Processing > Replication and repair

[Genes]
- FZC34_02500: AAA family ATPase [K03657; EC 5.6.2.4]
- ligA (FZC34_00800): (GenBank) NAD-dependent DNA ligase LigA [K01972; EC 6.5.1.2]
